# secondary metabolism > isoprenoids

Organism: Eucalyptus grandis
Source: MapMan bin assignment (MapMan 3, Phytozome 201)

Genes assigned to this bin (1):
- XM_030649859.1

Further genes annotated to more specific terms (216):
alpha carotene, alpha-pinene, alpha-tocopherol, beta-damascenone, beta-ionone, beta-pinene, beta-sitosterol, beta-tocopherol, campesterol, delta carotene, delta-tocopherol, dimethylallyl-pyrophosphate, EUGRSUZ_A00902, EUGRSUZ_A01911, EUGRSUZ_B00308, EUGRSUZ_C02165, EUGRSUZ_C02554, EUGRSUZ_D00666, EUGRSUZ_D00677, EUGRSUZ_D00678, EUGRSUZ_D00680, EUGRSUZ_D00862, EUGRSUZ_D00865, EUGRSUZ_D00869, EUGRSUZ_D00874,
EUGRSUZ_D01103, EUGRSUZ_D01104, EUGRSUZ_D01114, EUGRSUZ_D02460, EUGRSUZ_D02613, EUGRSUZ_E00416, EUGRSUZ_E00419, EUGRSUZ_E03563, EUGRSUZ_E03571, EUGRSUZ_E03574, EUGRSUZ_E03602, EUGRSUZ_E03603, EUGRSUZ_E03606, EUGRSUZ_F03396, EUGRSUZ_F03400, EUGRSUZ_F03402, EUGRSUZ_F03403, EUGRSUZ_F03404, EUGRSUZ_F03409, EUGRSUZ_F03413, EUGRSUZ_F04041, EUGRSUZ_F04049, EUGRSUZ_F04052, EUGRSUZ_F04226, EUGRSUZ_G01406,
EUGRSUZ_G01407, EUGRSUZ_G01411, EUGRSUZ_G02268, EUGRSUZ_G03303, EUGRSUZ_G03323, EUGRSUZ_H04978, EUGRSUZ_H05008, EUGRSUZ_J02561, EUGRSUZ_K00878, EUGRSUZ_L01631, EUGRSUZ_L01637, EUGRSUZ_L01686, EUGRSUZ_L02103, EUGRSUZ_L02212, EUGRSUZ_L02261, EUGRSUZ_L02296, EUGRSUZ_L02298, EUGRSUZ_L02618, EUGRSUZ_L02754, EUGRSUZ_L02971, EUGRSUZ_L03091, EUGRSUZ_L03151, EUGRSUZ_L03208, EUGRSUZ_L03307, EUGRSUZ_L03318,
EUGRSUZ_L03326, EUGRSUZ_L03538, farnesyl pyrophosphate, gamma-tocopherol, geranyl pyrophosphate, geranylacetone, geranylgeranyl pyrophosphate, isopentenyl-pyrophoshate, limonene, linaloyl pyrophosphate, LOC104415928, LOC104415929, LOC104417793, LOC104418125, LOC104418190, LOC104418208, LOC104419554, LOC104419931, LOC104420041, LOC104420895, LOC104421437, LOC104421719, LOC104422073, LOC104423657, LOC104424262,
LOC104424789, LOC104424822, LOC104424823, LOC104426794, LOC104427170, LOC104427201, LOC104427202, LOC104427205, LOC104427271, LOC104429854, LOC104429922, LOC104430294, LOC104430681, LOC104430709, LOC104431307, LOC104432572, LOC104432870, LOC104434741, LOC104434742, LOC104435118, LOC104436296, LOC104437068, LOC104437423, LOC104438073, LOC104438522,
LOC104439699, LOC104439741, LOC104440342, LOC104441154, LOC104441155, LOC104441322, LOC104441723, LOC104442253, LOC104442261, LOC104442309, LOC104442342, LOC104442370, LOC104442371, LOC104442653, LOC104442658, LOC104442660, LOC104442740, LOC104442741, LOC104442742, LOC104442748, LOC104442750, LOC104442752, LOC104442834, LOC104442836, LOC104443262,
LOC104443666, LOC104443676, LOC104443681, LOC104443930, LOC104444277, LOC104444307, LOC104444863, LOC104445174, LOC104445481, LOC104445569, LOC104445678, LOC104447221, LOC104447370, LOC104447372, LOC104447373, LOC104447375, LOC104447392, LOC104447394, LOC104447396, LOC104447399, LOC104448031, LOC104448224, LOC104449710, LOC104449767, LOC104449768,
LOC104450052, LOC104450191, LOC104450195, LOC104450349, LOC104450546, LOC104450707, LOC104450711, LOC104450715, LOC104450716, LOC104452103, LOC104452267, LOC104452269, LOC104452307, LOC104452511, LOC104453889, LOC104454098, LOC104454124, LOC104454600, LOC104456583, LOC104456844, LOC104456941, LOC108957023, LOC108957191, LOC108958990, lycopene,
mevalonate, mevalonate-5-phosphate, mevalonate-5-pyrophosphate, neryl pyrophosphate, phytoene, pseudoionone, sesquiterpene, squalen, squalene, tocopherol acetate, XM_030626381.1, XM_030630973.1, XM_030637074.1, XM_030647238.1, XM_030652335.1, zeta carotene

Identifier: 16.1
Parent bin: secondary metabolism
Child terms with annotated genes: secondary metabolism > isoprenoids > non-mevalonate pathway (28); secondary metabolism > isoprenoids > mevalonate pathway (30); secondary metabolism > isoprenoids > tocopherol biosynthesis (12); secondary metabolism > isoprenoids > carotenoids (21); secondary metabolism > isoprenoids > terpenoids (126)
